A KEGG organism pathway
Organism: Cololabis saira (Pacific saury) (Eukaryotes > Animals > Fishes > other Teleostei)
Genes are placed on KEGG's reference pathway by orthology. The organism may not use every step.

[Genes]
fut8b (133464711): glycoprotein 6-alpha-L-fucosyltransferase [K00717; EC 2.4.1.68]
133446760: N-acetyllactosaminide beta-1,3-N-acetylglucosaminyltransferase [K00741; EC 2.4.1.149]
133447396: N-acetyllactosaminide beta-1,3-N-acetylglucosaminyltransferase [K00741; EC 2.4.1.149]
si:dkey-175m17.6 (133454726): N-acetyllactosaminide beta-1,3-N-acetylglucosaminyltransferase [K00741; EC 2.4.1.149]
b3gnt2b (133463411): N-acetyllactosaminide beta-1,3-N-acetylglucosaminyltransferase [K00741; EC 2.4.1.149]
133423941: beta-galactoside alpha-2,3-sialyltransferase (sialyltransferase 4A) [K00780; EC 2.4.3.2, 2.4.3.4]
st3gal3b (133452905): N-acetyllactosaminide alpha-2,3-sialyltransferase (sialyltransferase 6) [K00781; EC 2.4.3.6]
chst1 (133419757): keratan sulfate 6-sulfotransferase 1 [K01022; EC 2.8.2.21]
si:ch73-62b13.1 (133444683): keratan sulfate 6-sulfotransferase 1 [K01022; EC 2.8.2.21]
133444720: keratan sulfate 6-sulfotransferase 1 [K01022; EC 2.8.2.21]
st3gal2 (133444506): beta-galactoside alpha-2,3-sialyltransferase (sialyltransferase 4B) [K03368; EC 2.4.3.2, 2.4.3.4]
chst2b (133423580): carbohydrate 6-sulfotransferase 2 [K04745; EC 2.8.2.-]
133423305: beta-1,4-galactosyltransferase 1-like [K07966; EC 2.4.1.22, 2.4.1.90, 2.4.1.38, 2.4.1.-]
b4galt1l (133446707): beta-1,4-galactosyltransferase 1 [K07966; EC 2.4.1.22, 2.4.1.90, 2.4.1.38, 2.4.1.-]
b4galt2 (133452842): beta-1,4-galactosyltransferase 2 [K07967; EC 2.4.1.22, 2.4.1.90, 2.4.1.38, 2.4.1.-]
si:dkey-199f5.8 (133440495): beta-1,4-galactosyltransferase 3 [K07968; EC 2.4.1.90, 2.4.1.38, 2.4.1.-]
b4galt3 (133457127): beta-1,4-galactosyltransferase 3 [K07968; EC 2.4.1.90, 2.4.1.38, 2.4.1.-]
133456313: beta-1,4-galactosyltransferase 4-like [K07969; EC 2.4.1.90, 2.4.1.275, 2.4.1.-]
b3gnt7l (133456561): beta-1,3-N-acetylglucosaminyltransferase 7 [K09664; EC 2.4.1.-]
b3gnt7 (133458510): beta-1,3-N-acetylglucosaminyltransferase 7 [K09664; EC 2.4.1.-]
133443917: carbohydrate sulfotransferase 6-like isoform X1 [K09671; EC 2.8.2.-]
133443918: carbohydrate sulfotransferase 6-like [K09671; EC 2.8.2.-]
133444660: carbohydrate sulfotransferase 6-like [K09671; EC 2.8.2.-]

The pathway described above: Glycosaminoglycan biosynthesis - keratan sulfate - Cololabis saira (Pacific saury)
KEGG pathway csai00533
Class: Metabolism > Glycan biosynthesis and metabolism
